Regulon: LOC104217328 targets
Species: Nicotiana sylvestris
Database: PlantRegMap

Genes with the motif in their promoter (1279):
TRNAR-CCU, LOC104234287, LOC104239801, LOC104212927, LOC104222259, LOC104215789, LOC104226710, LOC104240162, LOC104237508, LOC104237587, LOC104236629, LOC104236886, LOC104229936, LOC104238036, LOC104249881, LOC104228294, LOC104213356, LOC104230054, LOC104212492, LOC104236236, LOC104227906, LOC104250189, LOC104213504, LOC104214477, LOC104247838,
LOC104227915, LOC104219741, LOC104217201, LOC104239631, LOC104243070, LOC104248486, LOC104232020, LOC104214932, LOC104218360, LOC104222376, LOC104225394, LOC104217712, LOC104222999, LOC104231001, LOC104235842, LOC104215867, LOC104242393, LOC104220866, LOC104232704, LOC104249466, LOC104217881, LOC104227203, LOC104230277, LOC104225606, LOC104217385,
LOC104227970, LOC104236939, LOC104236618, LOC104249149, LOC104248870, LOC104238133, LOC104248780, LOC104237042, LOC104229531, LOC104215503, LOC104213453, LOC104243298, LOC104220737, LOC104239359, LOC104216026, LOC104247045, LOC104227526, LOC104248664, LOC104246499, LOC104243669, LOC104220509, LOC104249679, LOC104215319, LOC104236949, LOC104221848,
LOC104246142, LOC104233188, LOC104223492, LOC104240178, LOC104233013, LOC104238677, LOC104239525, LOC104229119, LOC104232809, LOC104246603, LOC104220884, LOC104229780, LOC104240004, LOC104248308, LOC104210247, LOC104249622, LOC104227011, LOC104219609, LOC104211589, LOC104221129, LOC104242745, LOC104231427, LOC104215511, LOC104229553, LOC104247389,
LOC104215067, LOC104220495, LOC104246082, LOC104219517, LOC104214863, LOC104211090, LOC104234932, LOC104219288, LOC104242627, LOC104217145, LOC104223332, LOC104233881, LOC104240117, LOC104250145, LOC104244830, LOC104247401, LOC104225089, LOC104240146, LOC104233888, LOC104249191, LOC104240953, LOC104232065, LOC104242314, LOC104224313, LOC104232131,
LOC104227081, LOC104213159, LOC104221230, LOC104217548, LOC104248872, LOC104246724, LOC104212532, LOC104219133, LOC104220476, LOC104214266, LOC104243389, LOC104223756, LOC104244943, LOC104227691, LOC104229752, LOC104230874, LOC104235878, LOC104250142, LOC104243015, LOC104233751, LOC104212541, LOC104235361, LOC104212149, LOC104243374, LOC104216942,
LOC104249868, LOC104237141, LOC104219277, LOC104228064, LOC104236105, LOC104233626, LOC104248983, LOC104215828, LOC104213930, LOC104231587, LOC104244824, LOC104239968, LOC104244081, LOC104215341, LOC104213731, LOC104228099, LOC104224182, LOC104239368, LOC104217357, LOC104222616, LOC104230975, LOC104241363, LOC104211428, LOC104210617, LOC104235600,
LOC104218889, LOC104216612, LOC104241997, LOC104231374, LOC104219036, LOC104232438, LOC104215059, LOC104223071, LOC104248408, TRNAC-GCA, LOC104230082, LOC104236890, LOC104225896, LOC104243236, LOC104210384, LOC104220852, LOC104248047, LOC104247136, LOC104213435, LOC104221941, LOC104216337, LOC104239813, LOC104233436, LOC104212315, LOC104214458,
LOC104242054, LOC104218941, LOC104238429, LOC104211915, LOC104232288, LOC104230376, LOC104227648, LOC104239326, LOC104237364, LOC104221994, LOC104216035, LOC104220485, LOC104237541, LOC104241431, LOC104241272, LOC104212476, LOC104248282, LOC104214238, LOC104210639, LOC104220757, LOC104239137, LOC104224750, LOC104239937, LOC104234042, LOC104240229,
LOC104212392, LOC104222030, LOC104228111, LOC104216241, LOC104231596, LOC104230829, LOC104221177, LOC104210472, LOC104218009, LOC104220814, LOC104224490, LOC104233250, LOC104235805, LOC104236245, LOC104233997, LOC104246758, LOC104230487, LOC104230235, LOC104244637, LOC104221644, LOC104238272, LOC104213028, LOC104226203, LOC104215963, LOC104231485,
LOC104235448, LOC104219087, LOC104228758, LOC104237147, LOC104243215, LOC104230677, LOC104247769, LOC104236498, LOC104234454, LOC104247138, LOC104242018, LOC104240816, LOC104211164, LOC104235362, LOC104246055, LOC104232067, LOC104241109, LOC104241197, LOC104229423, LOC104232068, LOC104242641, LOC104216150, LOC104242169, LOC104244450, LOC104219933,
LOC104245438, LOC104223900, LOC104216488, LOC104237162, LOC104230765, LOC104239074, LOC104231699, LOC104231096, LOC104210505, LOC104214249, LOC104235143, LOC104250016, LOC104237903, LOC104217186, LOC104230406, LOC104225907, LOC104217105, LOC104220240, LOC104210487, LOC104211277, LOC104215142, LOC104212944, LOC104214404, LOC104248398, LOC104227486,
LOC104237323, LOC104238227, LOC104242015, LOC104230041, LOC104226222, LOC104247181, LOC104214462, LOC104220068, LOC104248196, LOC104238097, LOC104212368, LOC104237288, LOC104241844, LOC104219513, LOC104222363, LOC104245956, LOC104220056, LOC104220719, LOC104232306, LOC104234457, LOC104239816, LOC104219034, LOC104211908, LOC104212240, LOC104210710,
LOC104236565, LOC104237290, LOC104228428, LOC104225069, LOC104211308, LOC104231047, LOC104230540, LOC104222809, LOC104221932, LOC104212556, LOC104243637, LOC104244793, LOC104225238, LOC104210887, LOC104214902, LOC104210196, LOC104231317, LOC104236298, LOC104218266, LOC104249275, LOC104238157, LOC104236355, LOC104234391, LOC104248955, LOC104220447,
LOC104215128, LOC104236419, LOC104241358, LOC104236250, LOC104237916, LOC104243718, LOC104228254, LOC104226547, LOC104233313, LOC104235051, LOC104226686, LOC104225900, LOC104211805, LOC104225981, LOC104238641, LOC104236368, LOC104243304, LOC104222381, LOC104234936, LOC104231057, LOC104239008, LOC104247447, LOC104217100, LOC104227659, LOC104212480,
LOC104214296, LOC104242522, LOC104232365, LOC104214128, LOC104220625, LOC104213981, LOC104242088, LOC104238685, LOC104220340, LOC104227266, LOC104214179, LOC104226326, LOC104248674, LOC104249802, LOC104220960, LOC104223750, LOC104216254, LOC104238307, LOC104210248, LOC104238053, LOC104246844, LOC104223570, LOC104219745, LOC104244880, LOC104232923,
LOC104232553, LOC104231629, LOC104234317, LOC104210605, LOC104215312, LOC104220419, LOC104224558, LOC104227928, LOC104213794, LOC104241323, LOC104232784, LOC104212575, LOC104223751, LOC104250090, LOC104232800, LOC104225358, LOC104239657, LOC104242765, LOC104216415, LOC104246739, LOC104245347, LOC104210652, LOC104235009, LOC104234659, LOC104227040,
LOC104215157, LOC104247699, LOC104231565, LOC104242708, LOC104225011, LOC104217556, LOC104236469, LOC104235243, LOC104213133, LOC104215725, LOC104224444, LOC104249761, LOC104221365, LOC104230255, LOC104245960, LOC104237957, LOC104238430, LOC104234971, LOC104238083, LOC104247651, LOC104223557, LOC104224805, LOC104212767, TRNAE-CUC, LOC104220235,
LOC104227035, LOC104210631, LOC104236239, LOC104241887, LOC104243640, LOC104234447, LOC104215073, LOC104236508, LOC104239069, LOC104222503, LOC104230895, LOC104242209, LOC104217159, LOC104243971, LOC104229203, LOC104223537, LOC104223299, LOC104228491, LOC104217785, LOC104246876, LOC104247475, LOC104237788, LOC104246837, LOC104219324, LOC104222099,
LOC104245291, LOC104240347, LOC104249077, LOC104225314, LOC104211485, LOC104212305, LOC104234973, LOC104243162, LOC104226250, LOC104240861, LOC104235699, LOC104239348, LOC104246424, LOC104243635, LOC104227514, LOC104211134, LOC104216213, LOC104230732, LOC104213895, LOC104233980, LOC104210095, LOC104234003, LOC104227411, LOC104247419, LOC104228130,
LOC104246862, LOC104234130, LOC104240763, LOC104245966, LOC104238810, LOC104228162, LOC104241215, LOC104219355, LOC104233570, LOC104249486, LOC104222293, LOC104225786, LOC104240015, LOC104236806, LOC104214013, LOC104242101, LOC104210523, LOC104249196, LOC104232515, LOC104248296, LOC104226531, LOC104246787, LOC104231785, LOC104211673, LOC104250013,
LOC104245928, LOC104223776, LOC104240914, LOC104222036, LOC104242541, LOC104230908, LOC104232293, LOC104235853, LOC104230756, LOC104245106, LOC104212518, LOC104222188, LOC104210204, LOC104218225, LOC104225216, LOC104247066, LOC104242619, LOC104218000, LOC104241733, LOC104212975, LOC104231209, LOC104226475, LOC104224360, LOC104226658, LOC104226887,
LOC104210879, LOC104241778, LOC104220560, LOC104244531, LOC104241108, LOC104232750, LOC104226627, LOC104236816, LOC104230091, LOC104246617, LOC104228291, LOC104219927, LOC104245955, LOC104221076, LOC104222319, LOC104236563, LOC104213552, LOC104241485, LOC104226700, LOC104228749, LOC104219076, LOC104215065, LOC104247265, LOC104236990, LOC104212246,
LOC104224773, LOC104235806, LOC104222891, LOC104241315, LOC104214723, LOC104230826, LOC104238822, LOC104228584, LOC104220107, LOC104233323, LOC104235907, LOC104238386, LOC104215878, LOC104222261, LOC104210857, LOC104226353, LOC104223255, LOC104231484, LOC104228942, LOC104247068, LOC104215218, LOC104220313, LOC104230480, LOC104220044, LOC104232353,
LOC104244538, LOC104243311, LOC104214794, LOC104244596, LOC104239762, LOC104233407, LOC104231414, LOC104213622, LOC104238281, LOC104213570, LOC104224147, LOC104226850, LOC104219234, LOC104231318, LOC104241307, LOC104211796, LOC104238740, LOC104244160, LOC104220579, LOC104227396, LOC104243224, LOC104248309, LOC104231877, LOC104220016, LOC104247819,
LOC104228381, LOC104224895, LOC104221064, LOC104239789, LOC104216202, LOC104223294, LOC104248809, LOC104229568, LOC104218744, LOC104239134, LOC104224396, LOC104228421, LOC104211836, LOC104222841, LOC104247266, LOC104223831, LOC104234378, LOC104243064, LOC104243874, LOC104235705, LOC104235823, LOC104246595, LOC104241931, LOC104250202, LOC104246177,
LOC104216249, LOC104235438, LOC104243697, LOC104211001, LOC104230280, LOC104247364, LOC104244175, LOC104221800, LOC104215040, LOC104227846, LOC104231588, LOC104229744, LOC104244652, LOC104235318, LOC104225988, LOC104212331, LOC104244023, LOC104223940, LOC104246198, LOC104214000, LOC104242238, LOC104223375, LOC104249267, LOC104225116, LOC104220732,
LOC104217072, LOC104216154, LOC104221686, LOC104245481, LOC104241814, LOC104224081, LOC104213971, LOC104240702, LOC104247724, LOC104214141, LOC104211126, LOC104237904, LOC104215930, LOC104236195, LOC104210714, LOC104223306, LOC104239674, LOC104229939, LOC104224057, LOC104237038, LOC104239719, LOC104242106, LOC104224205, LOC104221428, LOC104243348,
LOC104239397, LOC104225104, LOC104230300, LOC104226609, LOC104215578, LOC104226214, LOC104217311, LOC104217511, LOC104240614, LOC104241003, LOC104217474, LOC104217328, LOC104225883, LOC104248953, LOC104210141, LOC104234039, LOC104236704, LOC104216865, LOC104213745, LOC104243346, LOC104238247, LOC104248449, LOC104223630, LOC104238305, LOC104213970,
LOC104230408, LOC104213607, LOC104237521, LOC104226492, LOC104232388, LOC104237606, LOC104245963, LOC104230741, LOC104223995, LOC104238029, LOC104225532, LOC104218335, LOC104240018, LOC104211696, LOC104230312, LOC104218730, LOC104218578, LOC104249450, LOC104242858, LOC104223053, LOC104232209, LOC104226798, LOC104222116, LOC104237981, LOC104232792,
LOC104218224, LOC104230251, LOC104237984, LOC104246784, LOC104214744, LOC104241243, LOC104216416, LOC104223157, LOC104215266, LOC104236263, LOC104228631, LOC104238761, LOC104247165, LOC104225410, LOC104214126, LOC104210404, LOC104243773, LOC104226874, LOC104237109, LOC104234709, LOC104225584, LOC104212517, LOC104213783, LOC104244146, LOC104237872,
LOC104231504, LOC104234365, LOC104246902, LOC104243485, LOC104246684, LOC104239622, LOC104234681, LOC104225607, LOC104215303, LOC104232514, LOC104228187, LOC104242037, LOC104236708, LOC104224400, LOC104227234, LOC104212668, LOC104228361, LOC104247075, LOC104213194, LOC104221804, LOC104232958, LOC104214436, LOC104243903, LOC104249573, LOC104217755,
LOC104232059, LOC104222037, LOC104248813, LOC104236756, LOC104216751, LOC104240009, LOC104215002, LOC104221389, LOC104220214, LOC104239027, LOC104218496, LOC104224760, LOC104242817, LOC104243434, LOC104230155, LOC104241692, LOC104226427, LOC104234494, LOC104214370, LOC104243292, LOC104244644, LOC104235984, LOC104228088, LOC104211791, LOC104223510,
LOC104234468, LOC104218486, LOC104213286, LOC104230705, LOC104214951, LOC104237543, LOC104237022, LOC104241228, LOC104211955, LOC104245274, LOC104219331, LOC104246400, LOC104211361, LOC104218569, LOC104235388, LOC104248506, LOC104235035, LOC104231007, LOC104241115, LOC104249819, LOC104247728, LOC104231799, LOC104227362, LOC104241585, LOC104212805,
LOC104241193, LOC104246148, LOC104232497, LOC104216560, LOC104250064, LOC104227401, LOC104227167, LOC104224939, LOC104213182, LOC104229807, LOC104244348, LOC104240839, LOC104239879, LOC104215736, LOC104219811, LOC104238659, LOC104236727, LOC104249518, LOC104215122, LOC104220054, LOC104232861, LOC104244757, LOC104243692, LOC104240765, LOC104248871,
LOC104241623, LOC104218846, LOC104231372, LOC104210937, LOC104227900, LOC104231986, LOC104210214, LOC104217727, LOC104241207, LOC104227931, LOC104210298, LOC104219167, LOC104233828, LOC104230827, LOC104217225, LOC104246984, LOC104236937, LOC104231018, LOC104227760, LOC104231634, LOC104229577, LOC104214424, LOC104244707, LOC104211302, LOC104238636,
LOC104250152, LOC104222146, LOC104249091, LOC104243077, LOC104236179, LOC104214113, LOC104245015, LOC104248880, LOC104230853, LOC104243930, LOC104229070, LOC104246365, LOC104222118, LOC104232911, LOC104213189, LOC104244482, LOC104238927, LOC104226017, LOC104223566, LOC104227666, LOC104249736, LOC104233175, LOC104229750, LOC104245907, LOC104230492,
LOC104235966, LOC104243458, LOC104215515, LOC104244623, LOC104246152, LOC104216782, LOC104226716, LOC104241048, LOC104248730, LOC104240598, LOC104228471, LOC104226786, LOC104248379, LOC104238335, LOC104246964, LOC104233251, LOC104243169, LOC104239113, LOC104223980, LOC104243344, LOC104210408, LOC104211959, LOC104249065, LOC104237206, LOC104217782,
LOC104235911, LOC104246486, LOC104239542, LOC104242141, LOC104214071, LOC104244164, LOC104240978, LOC104240637, LOC104237165, LOC104235994, LOC104222711, LOC104231149, LOC104216643, LOC104210177, LOC104250087, LOC104231871, LOC104236068, LOC104216190, LOC104243741, LOC104217872, LOC104223497, LOC104236402, LOC104243235, LOC104210929, LOC104232660,
LOC104236530, LOC104213633, LOC104210632, LOC104215679, LOC104247939, LOC104246743, LOC104235661, LOC104226262, LOC104223944, LOC104215958, LOC104245418, LOC104219770, LOC104216237, LOC104214201, LOC104225417, LOC104246413, LOC104243714, LOC104210506, LOC104231441, LOC104226818, LOC104224615, LOC104244459, LOC104220453, LOC104230624, LOC104226722,
LOC104235629, LOC104225946, LOC104249498, LOC104239903, LOC104211258, LOC104233868, LOC104236496, LOC104229765, LOC104221501, LOC104230090, LOC104222902, LOC104219768, LOC104239054, LOC104233020, LOC104239478, LOC104248209, LOC104211615, LOC104243762, LOC104222941, LOC104243870, LOC104237072, LOC104245943, LOC104233523, LOC104222025, LOC104213582,
LOC104222767, LOC104239868, LOC104219659, LOC104224528, LOC104219498, LOC104240566, LOC104225772, LOC104229331, LOC104244266, LOC104211374, LOC104219290, LOC104216633, LOC104233929, LOC104229078, LOC104246813, LOC104247974, LOC104250063, LOC104230790, LOC104220300, LOC104221124, LOC104227131, LOC104224787, LOC104236622, LOC104242605, LOC104234663,
LOC104226138, LOC104216802, LOC104220336, LOC104244295, LOC104232747, LOC104210155, LOC104245695, LOC104232034, LOC104241533, LOC104216052, LOC104247696, LOC104222540, LOC104246719, LOC104237938, LOC104227166, LOC104229106, LOC104241865, LOC104241808, LOC104229602, LOC104237495, LOC104249552, LOC104249068, LOC104230008, LOC104223964, LOC104246600,
LOC104212214, LOC104219127, LOC104221332, LOC104247748, LOC104235300, LOC104247153, LOC104243394, LOC104223567, LOC104223911, LOC104235075, LOC104225731, LOC104236219, LOC104229399, LOC104220186, LOC104246628, LOC104220946, LOC104246604, LOC104235816, LOC104245686, LOC104232641, LOC104247009, LOC104216878, LOC104221449, LOC104221578, LOC104223841,
LOC104247897, LOC104245989, LOC104240725, LOC104217435, LOC104215141, LOC104218692, LOC104222072, LOC104213749, LOC104213636, LOC104213726, LOC104211715, LOC104234074, LOC104247131, LOC104234507, LOC104236560, LOC104220376, LOC104232036, LOC104212736, LOC104215841, LOC104241762, LOC104239491, LOC104225945, LOC104213839, LOC104212761, LOC104233497,
LOC104234654, LOC104223620, LOC104236226, LOC104212612, LOC104235975, LOC104235553, LOC104213606, LOC104245024, LOC104231605, LOC104242352, LOC104231932, LOC104230473, LOC104224372, LOC104231428, LOC104211935, LOC104235302, LOC104233124, LOC104235531, LOC104228007, LOC104220693, LOC104240666, LOC104220669, LOC104226404, LOC104228311, LOC104241582,
LOC104232945, LOC104234200, LOC104226165, LOC104233356, LOC104224244, LOC104218895, LOC104222299, LOC104241261, LOC104242611, LOC104221836, LOC104210875, LOC104228373, LOC104214425, LOC104226745, LOC104228194, LOC104233385, LOC104227358, LOC104249726, LOC104232121, LOC104219945, LOC104220412, LOC104245551, LOC104225302, LOC104223152, LOC104227133,
LOC104218542, LOC104228090, LOC104226908, LOC104240736, LOC104215240, LOC104227479, LOC104222812, LOC104223034, LOC104242717, LOC104225578, LOC104242120, LOC104234508, LOC104223186, LOC104240241, LOC104230961, LOC104238565, LOC104212266, LOC104223818, LOC104249132, LOC104224907, LOC104224048, LOC104213688, LOC104243003, LOC104224624, LOC104249035,
LOC104213031, LOC104233860, LOC104231177, LOC104218039, LOC104246143, LOC104223906, LOC104231204, LOC104224644, LOC104245121, LOC104217517, LOC104247866, LOC104230938, LOC104225704, LOC104223310, LOC104249558, LOC104245083, LOC104214254, LOC104249338, LOC104241372, LOC104222993, LOC104221566, LOC104221462, LOC104244043, LOC104216036, LOC104234172,
LOC104213037, LOC104235613, LOC104213210, LOC104226424, LOC104228394, LOC104234002, LOC104217229, LOC104241616, LOC104220634, LOC104212007, LOC104233723, LOC104242064, LOC104245712, LOC104226892, LOC104248846, LOC104249824, LOC104221254, LOC104219372, LOC104214396, LOC104219538, LOC104230890, LOC104236633, LOC104213191, LOC104224064, LOC104245215,
LOC104234580, LOC104243878, LOC104228577, LOC104245162, LOC104210178, LOC104243179, LOC104217996, LOC104244932, LOC104214046, LOC104240841, LOC104214160, LOC104221561, LOC104237472, LOC104210263, LOC104249762, LOC104242749, LOC104214801, LOC104248948, LOC104210968, LOC104228106, LOC104211038, LOC104249976, LOC104229422, LOC104247411, LOC104237846,
LOC104225303, LOC104249959, LOC104248118, LOC104214632
